EMBL GEMs Bifidobacterium psychraerophilum LMG 21775: Exchange and demand reactions
Organism: Bifidobacterium psychraerophilum LMG 21775
114 reactions.

Boundary reactions, extracellular space, both ways: (S)-Propane-1,2-diol; D-Glucose; H2O; H+; 2-Phosphoglycolate; 3,4-Dihydroxybenzoate; 3-Oxoadipate; L-alanine-D-glutamate-meso-2,6-diaminoheptanedioate; Chloride; Dextrin; L-Arabinose; L Arabinitol; 4-Aminobutanoate; Acetaldehyde; Phosphate; Riboflavin; Ammonium; Adenine; D-Alanyl-D-alanine; L-Asparagine; D-Alanine; L-Glutamine; L-Threonine; L-Arginine; Cys-Gly; Maltose; N-Acetyl-D-glucosamine(anhydrous)N-Acetylmuramic acid; D Arabinose; Fe3+; L-Aspartate; L-Phenylalanine; Arsenite; Arsenate; Potassium; L-Proline; Beta-Alanine; Benzoate; Calcium; Magnesium; Mn2+; Co2+; Zinc; Succinate; CO2; Coenzyme A; Cu2+; O2; L-Glutamate; Diacetyl; Decanoate (n-C10:0); Deoxyribose; Ethanolamine; Formaldehyde; Fe2+; Enterochelin; Fe-enterobactin; Formamide; Folate; D-Fructose; Sn-Glycero-3-phosphoethanolamine; D-Glucuronate; Beta-1,3/1,4-glucan (Barley, n=6, Glc beta1->3,4 Glc); Beta-1,3/1,4-glucan (Barley, n=4, Glc beta1->3,4 Glc); Glycerol 3-phosphate; Glycine betaine; Glycerol; Guanine; Hydrogen sulfide; L-Histidine; 4-Hydroxyphenylacetate; Hypoxanthine; Taurine; Myo-Inositol; Alpha L Arabinan; Lactose; Laminaribiose; Maltoheptaose; D-Mannose; Two linked disacharide pentapeptide murein units (uncrosslinked, middle of chain); Two disacharide linked murein units, pentapeptide crosslinked tetrapeptide (A2pm->D-ala) (middle of chain); Two disacharide linked murein units, pentapeptide corsslinked tripeptide (A2pm->A2pm) (middle of chain); Three linked disacharide pentapeptide murein units (uncrosslinked, middle of chain); Three disacharide linked murein units (pentapeptide crosslinked tetrapeptide (A2pm->D-ala) tetrapeptide corsslinked tetrapeptide (A2pm->D-ala)) (middle of chain); L-Methionine; Undecaprenyl-diphospho-N-acetylmuramoyl-(N-acetylglucosamine)-L-ala-D-glu-meso-2,6-diaminopimeloyl-D-ala-D-ala; Undecaprenyl diphosphate; Methanesulfonate; Nitrite; Nitrate; Undecaprenyl diphosphate galactose-rhamnose-mannose-abequose-acetyl; Putrescine; Sulfate; L-Tryptophan; L-Tyrosine; L-Valine; Raffinose; Spermidine; D-Ribose; Salmochelin-S4-Fe-III; Salmochelin-S4; D-Sorbitol; Shikimate; Sucrose; Thymine; Trehalose; Trithionate; Uracil; Xylan (4 backbone units, 1 glcur side chain); Xylotriose; D-Xylose; Xylobiose; L-Xylulose.
Boundary reactions, cytosol, leaves the system: 4-Hydroxy-benzyl alcohol; (2R,4S)-2-methyl-2,3,3,4-tetrahydroxytetrahydrofuran.